Organism: Corynebacterium auriscanis. Proteins placed by automatic annotation (unreviewed entries).

Other members. Genes: MA47_04525 (A0A0A2DM81)

Pathway: mycobactin biosynthesis (siderophore biosynthesis) in Corynebacterium auriscanis.
